Trehalose biosynthesis in Pseudomonas rhizosphaerae

Class: Glycan biosynthesis. Proteins placed by automatic annotation (unreviewed entries).

Other members. Genes: LT40_11260 (A0A089YW38)
